A KEGG organism pathway
Organism: Streptomyces glaucescens (Prokaryotes > Bacteria > Actinomycetota > Streptomyces)
Projected from a reference pathway through KEGG orthologs, so not all of it need apply to this organism.

[Interactions and regulation (reference wiring, genes placed by orthology)]
* blaF inhibits beta-Lactam antibiotics.
* beta-Lactam antibiotics inhibits SGLAU_21695 [mrcA], SGLAU_11885 [mrdA] and SGLAU_09500 [ftsI].
* beta-Lactam antibiotics indirectly activates dppD group (dppD, dppF, SGLAU_21930 [oppA], SGLAU_21935 [oppB], SGLAU_21940 [oppC]).
* beta-Lactam antibiotics activates SGLAU_19740 [blaR1].
* dppD group indirectly activates SGLAU_12585 [nagZ]/SGLAU_22525 [nagZ]/SGLAU_31970 [nagZ].

[Genes]
* SGLAU_12585: beta-N-acetylglucosaminidase [K01207; EC 3.2.1.52]
* SGLAU_22525: sugar hydrolase [K01207; EC 3.2.1.52]
* SGLAU_31970: secreted hydrolase [K01207; EC 3.2.1.52]
* SGLAU_21930: peptide ABC transporter [K15580]
* SGLAU_21935: binding-protein-dependent transport systems inner membrane component [K15581]
* SGLAU_21940: oligopeptide ABC transporter integral membrane protein [K15582]
* dppD (SGLAU_21945): Dipeptide transport ATP-binding protein [K15583]
* dppF (SGLAU_21950): Oligopeptide transport ATP-binding protein [K10823]
* SGLAU_19740: integral membrane protein [K02172]
* blaF (SGLAU_11480): Beta-lactamase [K17836; EC 3.5.2.6]
* SGLAU_21695: penicillin-binding protein [K05366; EC 2.4.99.28, 3.4.16.4]
* SGLAU_11885: penicillin-binding protein 2 [K05515; EC 3.4.16.4]
* SGLAU_09500: stage V sporulation protein D [K03587; EC 3.4.16.4]

Name of this pathway: beta-Lactam resistance - Streptomyces glaucescens
KEGG pathway sgu01501
Class: Human Diseases > Drug resistance: antimicrobial
